RNA processing > RNA surveillance > exosome complex > associated co-factor activities
Calamus simplicifolius, MapMan bin assignment (PLAZA 5.0)

Identifier: 16.4.1.2
Parent bin: RNA processing > RNA surveillance > exosome complex
Child terms with annotated genes: RNA processing > RNA surveillance > exosome complex > associated co-factor activities > exoribonuclease (RRP6L) (2); RNA processing > RNA surveillance > exosome complex > associated co-factor activities > exoribonuclease (Dis3/RRP44) (1); RNA processing > RNA surveillance > exosome complex > associated co-factor activities > Nuclear Exosome Targeting (NEXT) activation complex (3); RNA processing > RNA surveillance > exosome complex > associated co-factor activities > poly(A) RNA polymerase (TRF4) (1); RNA processing > RNA surveillance > exosome complex > associated co-factor activities > SUPERKILLER (SKI) regulation complex (5); RNA processing > RNA surveillance > exosome complex > associated co-factor activities > regulatory cofactor (RST1) (1); RNA processing > RNA surveillance > exosome complex > associated co-factor activities > regulatory cofactor (RIPR) (1)

RNA processing > RNA surveillance > exosome complex > associated co-factor activities > exoribonuclease (RRP6L) (2):
CALSI_Maker00013568, CALSI_Maker00047598

RNA processing > RNA surveillance > exosome complex > associated co-factor activities > exoribonuclease (Dis3/RRP44) (1):
CALSI_Maker00046310

RNA processing > RNA surveillance > exosome complex > associated co-factor activities > Nuclear Exosome Targeting (NEXT) activation complex (3):
CALSI_Maker00015574, CALSI_Maker00039549, CALSI_Maker00007572

RNA processing > RNA surveillance > exosome complex > associated co-factor activities > poly(A) RNA polymerase (TRF4) (1):
CALSI_Maker00013578

RNA processing > RNA surveillance > exosome complex > associated co-factor activities > SUPERKILLER (SKI) regulation complex (5):
CALSI_Maker00001767, CALSI_Maker00003439, CALSI_Maker00010301, CALSI_Maker00015336, CALSI_Maker00016504

RNA processing > RNA surveillance > exosome complex > associated co-factor activities > regulatory cofactor (RST1) (1):
CALSI_Maker00045396

RNA processing > RNA surveillance > exosome complex > associated co-factor activities > regulatory cofactor (RIPR) (1):
CALSI_Maker00035046
